Organism: Cucumis sativus
Source: MapMan bin assignment (MapMan store resource 536)

Genes assigned to this bin (1):
- csav3_1g028860

MapMan bin: Protein modification > lipidation > glycophosphatidylinositol (GPI) anchor addition > GPI pre-assembly > mannosyltransferase-III (PIG-B)
Identifier: 18.3.4.1.5
Parent bin: Protein modification > lipidation > glycophosphatidylinositol (GPI) anchor addition > GPI pre-assembly
